# Cytoskeleton organisation > nuclear dynamics

Organism: Vaccinium macrocarpon
Source: MapMan bin assignment (PLAZA 5.0)

Cytoskeleton organisation > nuclear dynamics > nuclear envelope to cytoskeleton bridging (1):
- vmacro12571

Cytoskeleton organisation > nuclear dynamics > nuclear movement (6):
vmacro09798, vmacro10459, vmacro11641, vmacro13791, vmacro18116, vmacro23127

Cytoskeleton organisation > nuclear dynamics > nuclear shape determination (8):
vmacro00200, vmacro00945, vmacro01359, vmacro01603, vmacro05373, vmacro11344, vmacro18103, vmacro19768

Identifier: 20.4
Parent bin: Cytoskeleton organisation
Child terms with annotated genes: Cytoskeleton organisation > nuclear dynamics > nuclear envelope to cytoskeleton bridging (1); Cytoskeleton organisation > nuclear dynamics > nuclear movement (6); Cytoskeleton organisation > nuclear dynamics > nuclear shape determination (8)
